A KEGG organism pathway
Organism: Nocardiopsis flavescens (Prokaryotes > Bacteria > Actinomycetota > Nocardiopsis)
Projected from a reference pathway through KEGG orthologs, so not all of it need apply to this organism.
Only part of this genome's gene assignments is listed here.

[Interactions and regulation (reference wiring, genes placed by orthology)]
Orthophosphate is linked to HUT17_03145 [senX3] (relation type not given).

[Genes]
HUT17_03925: acetyl-CoA C-acetyltransferase [K00626; EC 2.3.1.9]
HUT17_03710: glycoside hydrolase family 6 protein [K01179; EC 3.2.1.4]
HUT17_04810: hypothetical protein [K01644; EC 4.1.3.34]
pstS (HUT17_01390): phosphate transport system substrate-binding protein [K02040]
HUT17_00935: TadA family conjugal transfer-associated ATPase [K02283; EC 7.4.2.8]
HUT17_02580: D-alanyl-D-alanine carboxypeptidase family protein [K07260; EC 3.4.17.14]
HUT17_04215: D-alanyl-D-alanine carboxypeptidase family protein [K07260; EC 3.4.17.14]
HUT17_03145: two-component sensor histidine kinase [K07768; EC 2.7.13.3]
HUT17_01940: hypothetical protein [K07778; EC 2.7.13.3]
HUT17_01945: two-component sensor histidine kinase [K07778; EC 2.7.13.3]
HUT17_02700: sensor histidine kinase [K07778; EC 2.7.13.3]
HUT17_02590: HAMP domain-containing histidine kinase [K18351; EC 2.7.13.3]
HUT17_02840: glycoside hydrolase family 6 protein [K19668; EC 3.2.1.91]

This pathway is Two-component system - Nocardiopsis flavescens.
KEGG pathway nfe02020
Class: Environmental Information Processing > Signal transduction
